A KEGG organism pathway
Organism: Veillonella orientalis (Prokaryotes > Bacteria > other Bacillota > Veillonella)
The steps and any description are KEGG's general ones. This genome's genes are matched to them by orthology.

## Reaction sequence 1 (genes listed for only part of it)
Step 1: Pyruvate => (R)-2-Methylmalate. Reaction R07399. No gene is listed for this step.
Step 2: (R)-2-Methylmalate <=> 2-Methylmaleate. (R)-2-Methylmalate <=> 2-Methylmaleate + H2O (R03896, EC 4.2.1.35). Catalysed by 3-isopropylmalate/(R)-2-methylmalate dehydratase large subunit: leuC (VEIS_00840); 3-isopropylmalate/(R)-2-methylmalate dehydratase small subunit: VEIS_00850.
Step 3: 2-Methylmaleate <=> D-erythro-3-Methylmalate. 2-Methylmaleate + H2O <=> D-erythro-3-Methylmalate (R03898, EC 4.2.1.35). Catalysed by 3-isopropylmalate/(R)-2-methylmalate dehydratase large subunit: leuC; 3-isopropylmalate/(R)-2-methylmalate dehydratase small subunit: VEIS_00850.
Step 4: D-erythro-3-Methylmalate <=> 2-Oxobutanoate. 2-Oxobutanoate + CO2 + NADH + H+ <=> D-erythro-3-Methylmalate + NAD+ (R00994, EC 1.1.1.85). Catalysed by 3-isopropylmalate dehydrogenase: leuB (VEIS_00860).

## Further reactions
* Pyruvate => (S)-2-Acetolactate. (S)-2-Acetolactate + CO2 <=> 2 Pyruvate (R00226, EC 2.2.1.6). Catalysed by acetolactate synthase I/II/III large subunit: VEIS_04990, ilvB (VEIS_14180); acetolactate synthase I/III small subunit: VEIS_05000, VEIS_14170.

Name of this pathway: C5-Branched dibasic acid metabolism - Veillonella orientalis
KEGG pathway vor00660
Class: Metabolism > Carbohydrate metabolism
